Protoheme biosynthesis in Mariniblastus fucicola

Class: Porphyrin-containing compound metabolism. Proteins placed by automatic annotation (unreviewed entries).

Sub-pathway: protoheme from protoporphyrin-IX
Step 1 of 1: protoporphyrin ferrochelatase (EC 4.98.1.1); coproporphyrin ferrochelatase (EC 4.99.1.9). Genes: hemH (MFFC18_44690, A0A5B9PG30)
  heme b + 2 H(+) = protoporphyrin IX + Fe(2+) [RHEA:22584]
  Fe-coproporphyrin III + 2 H(+) = coproporphyrin III + Fe(2+) [RHEA:49572]

Not placed at a step:
Member: coproporphyrinogen III oxidase (coproporphyrin-forming) (EC 1.3.3.15). Genes: hemY (MFFC18_02050, A0A5B9P212)
  coproporphyrinogen III + 3 O2 = coproporphyrin III + 3 H2O2 [RHEA:43436]
